Sphingolipid metabolism - Tribolium castaneum (red flour beetle)
KEGG pathway tca00600
Organism: Tribolium castaneum (red flour beetle) (Eukaryotes > Animals > Insects > Coleoptera)
Genes are placed on KEGG's reference pathway by orthology. The organism may not use every step.
Class: Metabolism > Lipid metabolism

[Sphingosine biosynthesis (module M00099, complete in this genome)]
1. Palmitoyl-CoA => 3-Dehydrosphinganine. Palmitoyl-CoA + L-Serine <=> 3-Dehydrosphinganine + CoA + CO2 (R01281, EC 2.3.1.50). Catalysed by serine palmitoyltransferase: 663309, 661598, 661552.
2. 3-Dehydrosphinganine => Sphinganine. Sphinganine + NADP+ <=> 3-Dehydrosphinganine + NADPH + H+ (R02978, EC 1.1.1.102). Catalysed by 3-dehydrosphinganine reductase: Kdsr (660823).
3. Sphinganine => Dihydroceramide. Acyl-CoA + Sphinganine <=> CoA + Dihydroceramide (R06517, EC 2.3.1.291). Catalysed by sphingoid base N-palmitoyltransferase: 103313757, 103314249, 656365, 656449.
4. Dihydroceramide => N-Acylsphingosine. Dihydroceramide + 2 Ferrocytochrome b5 + Oxygen + 2 H+ <=> N-Acylsphingosine + 2 Ferricytochrome b5 + 2 H2O (R06519, EC 1.14.19.17). Catalysed by sphingolipid 4-desaturase/C4-monooxygenase: ifc (660778).
5. N-Acylsphingosine => Sphingosine. N-Acylsphingosine + H2O <=> Fatty acid + Sphingosine (R01494, EC 3.5.1.23). Catalysed by neutral ceramidase: 657315, 657392, 657468.

[Sphingosine degradation (module M00100, complete in this genome)]
1. Sphingosine => Sphingosine 1-phosphate. Sphingosine + ATP <=> Sphingosine 1-phosphate + ADP (R01926, EC 2.7.1.91). Catalysed by sphingosine kinase: Sk2 (658654).
2. Sphingosine 1-phosphate => Ethanolamine phosphate. Sphingosine 1-phosphate <=> Ethanolamine phosphate + Hexadecenal (R06516, EC 4.1.2.27). Catalysed by sphinganine-1-phosphate aldolase: Sply (662753).

[Further reactions]
N-Acylsphingosine => Glucosylceramide. UDP-glucose + N-Acylsphingosine <=> UDP + Glucosylceramide (R01497, EC 2.4.1.80). Catalysed by ceramide glucosyltransferase: GlcT (657299).
Dihydroceramide => Sphinganine. Dihydroceramide + H2O <=> Fatty acid + Sphinganine (R06518, EC 3.5.1.23). Catalysed by neutral ceramidase: 657315, 657392, 657468.
Sphinganine => Sphinganine 1-phosphate. ATP + Sphinganine <=> ADP + Sphinganine 1-phosphate (R02976, EC 2.7.1.91). Catalysed by sphingosine kinase: Sk2.
Sphinganine 1-phosphate => Ethanolamine phosphate. Sphinganine 1-phosphate <=> Ethanolamine phosphate + Hexadecanal (R02464, EC 4.1.2.27). Catalysed by sphinganine-1-phosphate aldolase: Sply.
Sphinganine 1-phosphate => Sphinganine. Sphinganine 1-phosphate + H2O <=> Sphinganine + Orthophosphate (R06520, EC 3.1.3.4). Catalysed by phospholipid phosphatase: 659825, 103313471, 662053, 107398243; sphingosine-1-phosphate phosphatase 1: 103314115.
Phytoceramide => Phytosphingosine. Phytoceramide + H2O <=> Fatty acid + Phytosphingosine (R06528, EC 3.5.1.23). Catalysed by neutral ceramidase: 657315, 657392, 657468.
N-Acylsphingosine => Ceramide 1-phosphate. ATP + N-Acylsphingosine <=> ADP + Ceramide 1-phosphate (R01495, EC 2.7.1.138). Catalysed by ceramide kinase: Cerk (657676).
Ceramide 1-phosphate => N-Acylsphingosine. Ceramide 1-phosphate + H2O <=> N-Acylsphingosine + Orthophosphate (R06522, EC 3.1.3.4). Catalysed by phospholipid phosphatase: 659825, 103313471, 662053, 107398243; sphingosine-1-phosphate phosphatase 1: 103314115.
Sphingomyelin => N-Acylsphingosine. Sphingomyelin + H2O <=> N-Acylsphingosine + Choline phosphate (R02541, EC 3.1.4.12). Catalysed by sphingomyelin phosphodiesterase: 659870, 664240, 100142311, 103312870, 103312871, 103312872, TRPL (103312869), 107397783, 655418; sphingomyelin phosphodiesterase 2: nSMase (663944); sphingomyelin phosphodiesterase 4: 654894.
N-Acylsphingosine <=> Sphingomyelin. N-Acylsphingosine + Phosphatidylcholine <=> Sphingomyelin + 1,2-Diacyl-sn-glycerol (R08969, EC 2.7.8.27). Catalysed by sphingomyelin synthase / ceramide phosphoethanolamine synthase / phosphatidylethanolamine phospholipase C: 657306.
N-Acylsphingosine => Ceramide phosphoethanolamine. Phosphatidylethanolamine + N-Acylsphingosine <=> Ceramide phosphoethanolamine + 1,2-Diacyl-sn-glycerol (R13541, EC 2.7.8.48). Catalysed by sphingomyelin synthase / ceramide phosphoethanolamine synthase / phosphatidylethanolamine phospholipase C: 657306.
Sphingosine => N-Acylsphingosine. Acyl-CoA + Sphingosine <=> CoA + N-Acylsphingosine (R01496, EC 2.3.1.291). Catalysed by sphingoid base N-palmitoyltransferase: 103313757, 103314249, 656365, 656449.
Glucosylceramide => N-Acylsphingosine. Glucosylceramide + H2O <=> D-Glucose + N-Acylsphingosine (R01498, EC 3.2.1.45). Catalysed by glucosylceramidase: 664516, 664560, 664563, 664564, 664562; non-lysosomal glucosylceramidase: 655239.
Gangliotriaosylceramide-II3 sulfate => Lactosylceramide sulfate. Gangliotriaosylceramide-II3 sulfate + H2O <=> Lactosylceramide sulfate + N-Acetyl-D-galactosamine (R12963, EC 3.2.1.52). Catalysed by hexosaminidase: 664567, 664569, 664571, Hexo2 (658249), Hexo1 (659187).
Sphingosine 1-phosphate => Sphingosine. Sphingosine 1-phosphate + H2O <=> Sphingosine + Orthophosphate (R06521, EC 3.1.3.4). Catalysed by phospholipid phosphatase: 659825, 103313471, 662053, 107398243; sphingosine-1-phosphate phosphatase 1: 103314115.
Globoside => alpha-D-Galactosyl-(1->4)-beta-D-galactosyl-(1->4)-beta-D-glucosyl-(1<->1)-ceramide. alpha-D-Galactosyl-(1->4)-beta-D-galactosyl-(1->4)-beta-D-glucosyl-(1<->1)-ceramide + N-Acetyl-D-galactosamine <=> Globoside + H2O (R04184, EC 3.2.1.52). Catalysed by hexosaminidase: 664567, 664569, 664571, Hexo2, Hexo1.
N-Acetyl-D-galactosaminyl-(N-acetylneuraminyl)-D-galactosyl-D-glucosylceramide => GM3. N-Acetyl-D-galactosaminyl-(N-acetylneuraminyl)-D-galactosyl-D-glucosylceramide + H2O <=> GM3 + N-Acetyl-D-galactosamine (R04586, EC 3.2.1.52). Catalysed by hexosaminidase: 664567, 664569, 664571, Hexo2, Hexo1.
GA2 => Lactosylceramide. GA2 + H2O <=> Lactosylceramide + N-Acetyl-D-galactosamine (R03492, EC 3.2.1.52). Catalysed by hexosaminidase: 664567, 664569, 664571, Hexo2, Hexo1.
D-Glucosylsphingosine => Sphingosine. D-Glucosylsphingosine + H2O <=> D-Glucose + Sphingosine (R13178, EC 3.2.1.45). Catalysed by glucosylceramidase: 664516, 664560, 664563, 664564, 664562; non-lysosomal glucosylceramidase: 655239.

[Other genes on the map]
662794: ganglioside GM2 activator [K12383]
Sap-r (657852): prosaposin [K12382]

[Modules complete in this genome]
Sphingosine biosynthesis (M00099)
Sphingosine degradation (M00100)
Ceramide biosynthesis (M00094)
